Organism: Alcanivorax borkumensis SK2. Proteins placed by automatic annotation (unreviewed entries).

Other members. Genes: algX (ABO_0392, Q0VSK8), algF (ABO_0391, Q0VSK9), algJ (ABO_0390, Q0VSL0), algI (ABO_0389, Q0VSL1)

Pathway: alginate biosynthesis (glycan biosynthesis) in Alcanivorax borkumensis SK2.
